Amino acid metabolism > biosynthesis > aspartate family > aspartate-derived amino acids > isoleucine > valine/leucine/isoleucine aminotransferase
Magnolia biondii, MapMan bin assignment (PLAZA 5.0)

Identifier: 4.1.2.2.8.6
Parent bin: Amino acid metabolism > biosynthesis > aspartate family > aspartate-derived amino acids > isoleucine

Genes assigned to this bin (1):
- MBI16_g09809_MAGBIO
